NAD(+) biosynthesis in Ixodes ricinus

Class: Cofactor biosynthesis. Proteins placed by automatic annotation (unreviewed entries).

Sub-pathway: nicotinate D-ribonucleotide from nicotinate
Step 1 of 1: nicotinate phosphoribosyltransferase (EC 6.3.4.21). Genes: A0A131XZZ8
  5-phospho-alpha-D-ribose 1-diphosphate + nicotinate + ATP + H2O = nicotinate beta-D-ribonucleotide + ADP + phosphate + diphosphate [RHEA:36163]

Sub-pathway: nicotinate D-ribonucleotide from quinolinate
Step 1 of 1: nicotinate-nucleotide diphosphorylase (carboxylating) (EC 2.4.2.19). Genes: A0A131Y160
  nicotinate beta-D-ribonucleotide + CO2 + diphosphate = quinolinate + 5-phospho-alpha-D-ribose 1-diphosphate + 2 H(+) [RHEA:12733]

Sub-pathway: deamido-NAD(+) from nicotinate D-ribonucleotide
Step 1 of 1: nicotinate-nucleotide adenylyltransferase (EC 2.7.7.18); nicotinamide-nucleotide adenylyltransferase (EC 2.7.7.1). Genes: A0A131Y3S9
  nicotinate beta-D-ribonucleotide + ATP + H(+) = deamido-NAD(+) + diphosphate [RHEA:22860]
  beta-nicotinamide D-ribonucleotide + ATP + H(+) = diphosphate + NAD(+) [RHEA:21360]

Sub-pathway: NAD(+) from deamido-NAD(+) (L-Gln route)
Step 1 of 1: NAD(+) synthase (glutamine-hydrolyzing) (EC 6.3.5.1). Genes: V5HYE3, V5I200
  deamido-NAD(+) + L-glutamine + ATP + H2O = L-glutamate + AMP + diphosphate + NAD(+) + H(+) [RHEA:24384]

Not placed at a step:
Other members. Genes: V5IBY8
